Organism: Mariprofundus aestuarium CP-5, genome GCF_002795805.1 (Other_Proteobacteria); 8 of 10 orthologous groups of one pathway present.

- AcoB, Pyruvate/2-oxoglutarate/acetoin dehydrogenase complex, dehydrogenase (E1) component, beta subunit (COG0022; EC 1.2.4.1): Ga0123461_RS10900 (WP_100278365.1, 326 aa)
- AceF, Pyruvate/2-oxoglutarate dehydrogenase complex, dihydrolipoamide acyltransferase (E2) component (COG0508; EC 2.3.1.12): Ga0123461_RS08950 (WP_100278023.1, 369 aa), Ga0123461_RS10890 (WP_100278363.1, 613 aa), Ga0123461_RS10895 (WP_100278364.1, 428 aa)
- PorA, Pyruvate:ferredoxin oxidoreductase or related 2-oxoacid:ferredoxin oxidoreductase, alpha subunit (COG0674; EC 1.2.7.1): Ga0123461_RS03390 (WP_100277041.1, 414 aa), Ga0123461_RS05125 (WP_100277344.1, 571 aa), Ga0123461_RS07730 (WP_100277803.1, 1196 aa), Ga0123461_RS10870 (WP_100278359.1, 1194 aa)
- PorB, Pyruvate:ferredoxin oxidoreductase or related 2-oxoacid:ferredoxin oxidoreductase, beta subunit (COG1013; EC 1.2.7.1): Ga0123461_RS03385 (WP_100277040.1, 304 aa), Ga0123461_RS05120 (WP_100277343.1, 287 aa), Ga0123461_RS07730 (WP_100277803.1, 1196 aa), Ga0123461_RS10870 (WP_100278359.1, 1194 aa)
- PorG, Pyruvate:ferredoxin oxidoreductase or related 2-oxoacid:ferredoxin oxidoreductase, gamma subunit (COG1014; EC 1.2.7.1): Ga0123461_RS03395 (WP_100277042.1, 315 aa), Ga0123461_RS05125 (WP_100277344.1, 571 aa), Ga0123461_RS07730 (WP_100277803.1, 1196 aa), Ga0123461_RS10870 (WP_100278359.1, 1194 aa)
- AcoA, TPP-dependent pyruvate or acetoin dehydrogenase subunit alpha (COG1071; EC 1.2.4.1): Ga0123461_RS10905 (WP_100278366.1, 349 aa)
- PorD, Pyruvate:ferredoxin oxidoreductase or related 2-oxoacid:ferredoxin oxidoreductase, delta subunit (COG1144; EC 1.2.7.1): Ga0123461_RS03395 (WP_100277042.1, 315 aa), Ga0123461_RS10865 (WP_100278358.1, 549 aa)
- PflD, Pyruvate-formate lyase (COG1882; EC 2.3.1.54): Ga0123461_RS05855 (WP_100277476.1, 750 aa)
Not found in this genome: AceE (COG2609), PDC1 (COG3961)

Pathway or system: Pyruvate oxidation.
